Target: Fem1a
Organism: Rattus norvegicus (translated from human by orthology)
Evidence: text mining, prediction, high-throughput screens or automatic expansion of pathway diagrams; not curated as such by hand
Identifier: Q4V890
Protein name: Protein fem-1 homolog A

Text-mined or predicted regulation:
1. Transcription factors without a cited paper, each regulates transcription of Fem1a: A0A8I5ZMQ8 [HOCOMOCO, JASPAR, PAZAR, DoRothEA confidence C]; A6IYS9, Foxj2 [ReMap, DoRothEA confidence D]; Esr1, Ets1 [ENCODE-proximal, PAZAR, DoRothEA confidence D]; Fos, Foxa1, Tfap2c, Zfp263 [PAZAR, DoRothEA confidence D]; Six5, Yy1 [ENCODE-proximal]